Monobactam biosynthesis - Pseudomonas alkylphenolica
KEGG pathway palk00261
Organism: Pseudomonas alkylphenolica (Prokaryotes > Bacteria > other Gammaproteobacteria > Pseudomonas)
Projected from a reference pathway through KEGG orthologs, so not all of it need apply to this organism.
Class: Metabolism > Biosynthesis of other secondary metabolites

Monobactams are beta-lactam antibiotics containing a monocyclic beta-lactam nucleus, which is structurally different from penicillin and cephalosporin core structures with another fused ring. This diagram shows biosynthesis of nocardicin A, a naturally occurring monobactam, via the pentapeptide formed by condensation of L-4-hydroxyphenylglycine (L-pHPG), L-arginine and L-serine. Other naturally occurring monobactams are also shown but the biosynthetic pathway is not yet fully characterized. Sulfazecin and other 3-aminomonobactamic acid derivatives are derived from serine or threonine, and tabtoxinine-beta-lactam is a phytotoxin. Aztreonam, a synthetic monobactam originally isolated as SQ 26,180 from Chromobacterium violaceum, is the first clinically used monobactam.

## Reactions
  L-4-Hydroxyphenylglycine + L-Arginine + L-Serine => Nocardicin G. 5 ATP + 3 L-4-Hydroxyphenylglycine + L-Arginine + L-Serine + H2O <=> 5 AMP + 5 Diphosphate + Nocardicin G + L-4-Hydroxyphenylglycyl-L-arginine (R10880). Catalysed by MbtH protein: PSAKL28_18520.
  L-Aspartate => 4-Phospho-L-aspartate. ATP + L-Aspartate <=> ADP + 4-Phospho-L-aspartate (R00480, EC 2.7.2.4). Catalysed by aspartate kinase: PSAKL28_38130.
  Sulfate => Adenylyl sulfate. ATP + Sulfate <=> Diphosphate + Adenylyl sulfate (R00529, EC 2.7.7.4). Catalysed by bifunctional enzyme CysN/CysC: PSAKL28_08940; sulfate adenylyltransferase subunit 2: PSAKL28_08930.
  Pyruvate + L-Aspartate 4-semialdehyde => (2S,4S)-4-Hydroxy-2,3,4,5-tetrahydrodipicolinate. L-Aspartate 4-semialdehyde + Pyruvate <=> (2S,4S)-4-Hydroxy-2,3,4,5-tetrahydrodipicolinate + H2O (R10147, EC 4.3.3.7). Catalysed by 4-hydroxy-tetrahydrodipicolinate synthase: PSAKL28_40130, PSAKL28_21770.
  (2S,4S)-4-Hydroxy-2,3,4,5-tetrahydrodipicolinate => 2,3,4,5-Tetrahydrodipicolinate. 2,3,4,5-Tetrahydrodipicolinate + NAD+ + H2O <=> (2S,4S)-4-Hydroxy-2,3,4,5-tetrahydrodipicolinate + NADH + H+ (R04198, EC 1.17.1.8). Catalysed by 4-hydroxy-tetrahydrodipicolinate reductase: PSAKL28_07190.
  (2S,4S)-4-Hydroxy-2,3,4,5-tetrahydrodipicolinate => 2,3,4,5-Tetrahydrodipicolinate. 2,3,4,5-Tetrahydrodipicolinate + NADP+ + H2O <=> (2S,4S)-4-Hydroxy-2,3,4,5-tetrahydrodipicolinate + NADPH + H+ (R04199, EC 1.17.1.8). Catalysed by 4-hydroxy-tetrahydrodipicolinate reductase: PSAKL28_07190.
  Tabtoxinine-beta-lactam => N1-Acetyl-tabtoxinine-beta-lactam. Acetyl-CoA + Tabtoxinine-beta-lactam <=> CoA + N1-Acetyl-tabtoxinine-beta-lactam (R10893, EC 2.3.1.-). Catalysed by acetyltransferase: PSAKL28_47530.

## Other genes on the map
  PSAKL28_15220: aspartate-semialdehyde dehydrogenase [K00133; EC 1.2.1.11]
